L-leucine biosynthesis in Bordetella genomosp. 9

Class: Amino-acid biosynthesis. Proteins placed by automatic annotation (unreviewed entries).

Sub-pathway: L-leucine from 3-methyl-2-oxobutanoate
Step 1 of 4: 2-isopropylmalate synthase (EC 2.3.3.13). Genes: leuA (CAL13_00315, A0A1W6YUR9), leuA (CAL26_27710, A0A261R890)
  3-methyl-2-oxobutanoate + acetyl-CoA + H2O = (2S)-2-isopropylmalate + CoA + H(+) [RHEA:21524]
Step 2 of 4: 3-isopropylmalate dehydratase (EC 4.2.1.33). Genes: leuC (CAL13_01575, A0A1W6YVC0), leuD (CAL13_13515, A0A1W6Z1J1), leuC (CAL13_19930, A0A1W6Z4D0), CAL13_19925 (A0A1W6Z4K8), leuC (CAL13_13520, A0A1W6Z5Z8), CAL26_17300 (A0A261R2V8), CAL26_17305 (A0A261R313), leuC (CAL26_24605, A0A261R6M8), leuC (CAL26_25820, A0A261R7C8), leuD (CAL26_25815, A0A261R8C1), leuD (CAL26_24600, A0A261R8F5), CAL26_07170 (A0A261RE78), leuC (CAL26_09475, A0A261RF39), CAL26_07165 (A0A261RF40), leuD (CAL26_09480, A0A261RFU3)
  (2R,3S)-3-isopropylmalate = (2S)-2-isopropylmalate [RHEA:32287]
Step 3 of 4: 3-isopropylmalate dehydrogenase (EC 1.1.1.85). Genes: leuB (CAL13_13510, A0A1W6Z5N5), leuB (CAL26_24595, A0A261R7M0), leuB (CAL26_09485, A0A261RF44)
  (2R,3S)-3-isopropylmalate + NAD(+) = 4-methyl-2-oxopentanoate + CO2 + NADH [RHEA:32271]
Step 4 of 4: branched-chain-amino-acid transaminase (EC 2.6.1.42). Genes: ilvE (CAL13_16670, A0A1W6Z2Q3), ilvE (CAL26_04840, A0A261RPP3)
  L-isoleucine + 2-oxoglutarate = (S)-3-methyl-2-oxopentanoate + L-glutamate [RHEA:24801]
  L-valine + 2-oxoglutarate = 3-methyl-2-oxobutanoate + L-glutamate [RHEA:24813]
  L-leucine + 2-oxoglutarate = 4-methyl-2-oxopentanoate + L-glutamate [RHEA:18321]
